Dafachronic acid biosynthesis in Atta colombica

Class: Steroid hormone biosynthesis. Proteins placed by automatic annotation (unreviewed entries).

Member: cholesterol 7-desaturase (EC 1.14.19.21). Genes: ALC53_10110 (A0A151I0K6)
  cholesterol + NADPH + O2 + H(+) = 7-dehydrocholesterol + NADP(+) + 2 H2O [RHEA:45024]
  cholesterol + NADH + O2 + H(+) = 7-dehydrocholesterol + NAD(+) + 2 H2O [RHEA:51644]
